EMBL GEMs Deinococcus frigens DSM 12807: Pyruvate metabolism
Organism: Deinococcus frigens DSM 12807
9 reactions and 10 genes.
The model file names no subsystems; reactions are grouped by the subsystem or pathway that their identifiers have in BiGG, VMH, KEGG or MetaCyc, so a group may be only a fragment of its pathway.

- Acetate + ATP ⇌ Acetyl phosphate + ADP in the cytosol. Acetate kinase (EC 2.7.2.15), encoded by WP_029477143.1.
- Acetyl-CoA + Phosphate ⇌ Acetyl phosphate + CoA in the cytosol. Phosphotransacetylase (EC 2.3.1.8), encoded by WP_084147857.1.
- Acetate + ATP + CoA → Acetyl-CoA + AMP + Diphosphate in the cytosol. Acetyl-CoA synthetase (EC 6.2.1.1), encoded by WP_029478044.1 or WP_051668801.1.
- Acetol + H+ + NADPH → (S)-Propane-1,2-diol + NADP+ in the cytosol. Aldose reductase (acetol), no gene assigned.
- Reduced glutathione + D-Lactaldehyde + NAD+ ⇌ H+ + (R)-S-Lactoylglutathione + NADH in the cytosol. D-Lactaldehyde NAD+ oxidoreductase (glutathione-formylating), encoded by WP_029478974.1.
- ATP [cytosol] + H2O [cytosol] + Sodium [cytosol] → ADP [cytosol] + H+ [cytosol] + Phosphate [cytosol] + Sodium [extracellular space]. Sodium transport out via ABC system (EC 3.6.3.15, 3.6.3.7), encoded by WP_029478698.1 and WP_029478699.1.
- CoA + 2 Flavodoxin semi oxidized + Pyruvate → Acetyl-CoA + CO2 + 2 Flavodoxin reduced + H+ in the cytosol. Pyruvate synthase, no gene assigned.
- Acetaldehyde + H+ + NADH → Ethanol + NAD+ in the cytosol. Alcohol dehydrogenase  reverse rxn  acetaldehyde   ethanol (EC 1.1.1.71), encoded by WP_029476516.1.
- Ethanol + NAD+ ⇌ Acetaldehyde + H+ + NADH in the cytosol. Alcohol dehydrogenase (ethanol) (EC 1.1.1.71), encoded by WP_029476516.1 or WP_029478446.1 or WP_029479627.1.